Organism: Eragrostis curvula
Source: MapMan bin assignment (PLAZA 5.0)

Genes assigned to this bin (3):
- EJB05_21118
- EJB05_37636
- EJB05_37703

MapMan bin: Chromatin organisation > histone chaperone activities > histone chaperone (NRP)
Identifier: 12.2.7
Parent bin: Chromatin organisation > histone chaperone activities
